# Bacillus sp. FJAT-22090

Carbohydrate-active enzymes of this genome, by CAZy family (locus or protein name [GenBank protein]).
Taxonomy ID: 1581038
Lineage: cellular organisms; Bacteria; Bacillati; Bacillota; Bacilli; Caryophanales; Bacillaceae; Bacillus; unclassified Bacillus (in: firmicutes)
Glycoside Hydrolases (GH) in 13 proteins; GlycosylTransferases (GT) in 22 proteins; Carbohydrate Esterases (CE) in 4 proteins; Carbohydrate-Binding Modules (CBM) in 14 proteins

GH3 (2): AM499_14395 [ALC88252.1]; AM499_18375 [ALC87557.1]
GH13 (4): AM499_11000 [ALC88180.1]; AM499_17755 [ALC88296.1]; AM499_07125 [ALC85617.1]; AM499_07130 [ALC85618.1]
GH23 (1): AM499_10845 [ALC86273.1]
GH171 (1): AM499_14370 [ALC86875.1]
GHnc (1): AM499_06465 [ALC85496.1]
GT2 (3): AM499_08925 [ALC85934.1]; AM499_20735 [ALC88357.1]; AM499_20540 [ALC88354.1]
GT4 (7): AM499_11410 [ALC86369.1]; AM499_12090 [ALC86484.1]; AM499_02575 [ALC84822.1]; AM499_11420 [ALC86371.1]; AM499_12095 [ALC88206.1]; AM499_01040 [ALC84563.1]; AM499_08360 [ALC85833.1]
GT28 (2): AM499_07530 [ALC85690.1]; AM499_06280 [ALC85461.1]
GT51 (4): AM499_08300 [ALC85822.1]; AM499_01340 [ALC84618.1]; AM499_01860 [ALC88049.1]; AM499_12695 [ALC86592.1]
GT119 (3): AM499_10345 [ALC86183.1]; AM499_10135 [ALC86146.1]; AM499_18980 [ALC87665.1]
GTnc (3): AM499_12915 [ALC86632.1]; AM499_11425 [ALC86372.1]; AM499_11265 [ALC86344.1]
CE4 (2): AM499_05855 [ALC85390.1]; AM499_21030 [ALC88005.1]
CE9 (2): AM499_19995 [ALC87824.1]; AM499_19365 [ALC87722.1]
CBM34+GH13 (1): AM499_07150 [ALC85622.1]
CBM50 (8): AM499_19570 [ALC87756.1]; AM499_20725 [ALC87953.1]; AM499_00115 [ALC84396.1]; AM499_11210 [ALC86334.1]; AM499_16135 [ALC87164.1]; AM499_08595 [ALC85877.1]; AM499_19550 [ALC88332.1]; AM499_20545 [ALC88355.1]
CBM50+CBM50 (2): AM499_16295 [ALC87193.1]; AM499_14280 [ALC86860.1]
CBM50+CBM50+CBM50+GH18 (1): AM499_16290 [ALC87192.1]
CBM50+CBM50+GH18 (1): AM499_17630 [ALC88293.1]
CBM50+GH18 (1): AM499_15920 [ALC87128.1]